Base excision repair - Mucilaginibacter ginkgonis
KEGG pathway mgik03410
Organism: Mucilaginibacter ginkgonis (Prokaryotes > Bacteria > Bacteroidota > Mucilaginibacter)
The steps and any description are KEGG's general ones. This genome's genes are matched to them by orthology.
Class: Genetic Information Processing > Replication and repair

Genes:
GO620_010660: hypothetical protein [K10773; EC 3.2.2.-, 4.2.99.18]
nth (GO620_013680): endonuclease III [K10773; EC 3.2.2.-, 4.2.99.18]
ung (GO620_003990): uracil-DNA glycosylase [K03648; EC 3.2.2.27]
mutY (GO620_015765): A/G-specific adenine glycosylase [K03575; EC 3.2.2.31]
GO620_008285: DNA-3-methyladenine glycosylase [K03652; EC 3.2.2.21]
GO620_000230: Fpg/Nei family DNA glycosylase [K10563; EC 3.2.2.23, 4.2.99.18]
GO620_001425: Fpg/Nei family DNA glycosylase [K10563; EC 3.2.2.23, 4.2.99.18]
GO620_010775: Fpg/Nei family DNA glycosylase [K10563; EC 3.2.2.23, 4.2.99.18]
GO620_014980: DNA-3-methyladenine glycosylase 2 family protein [K01247; EC 3.2.2.21]
GO620_016490: DNA-3-methyladenine glycosylase I [K01246; EC 3.2.2.20]
xth (GO620_011845): exodeoxyribonuclease III [K01142; EC 3.1.11.2]
xth (GO620_015200): exodeoxyribonuclease III [K01142; EC 3.1.11.2]
polA (GO620_016485): DNA polymerase I [K02335; EC 2.7.7.7]
recJ (GO620_014145): single-stranded-DNA-specific exonuclease RecJ [K07462; EC 3.1.-.-]
ligA (GO620_010825): NAD-dependent DNA ligase LigA [K01972; EC 6.5.1.2]
